Organism: Mesobacillus foraminis. Proteins placed by automatic annotation (unreviewed entries).

Sub-pathway: cob(II)yrinate a,c-diamide from sirohydrochlorin (anaerobic route)
Step 10 of 10: cobyrinate a,c-diamide synthase (glutamine-hydrolyzing) (EC 6.3.5.11). Genes: cbiA (EV146_104174, A0A4R2BGA3)
  cob(II)yrinate + 2 L-glutamine + 2 ATP + 2 H2O = cob(II)yrinate a,c diamide + 2 L-glutamate + 2 ADP + 2 phosphate + 2 H(+) [RHEA:26289]

Sub-pathway: adenosylcobalamin from cob(II)yrinate a,c-diamide
Step 2 of 7: corrinoid adenosyltransferase (EC 2.5.1.17). Genes: EV146_111171 (A0A4R2B6K0)
  2 cob(II)yrinate a,c diamide + reduced [electron-transfer flavoprotein] + 2 ATP = 2 adenosylcob(III)yrinate a,c-diamide + 2 triphosphate + oxidized [electron-transfer flavoprotein] + 3 H(+) [RHEA:11528]
  2 cob(II)alamin + reduced [electron-transfer flavoprotein] + 2 ATP = 2 adenosylcob(III)alamin + 2 triphosphate + oxidized [electron-transfer flavoprotein] + 3 H(+) [RHEA:28671]
Step 5 of 7: adenosylcobinamide-phosphate guanylyltransferase (EC 2.7.7.62); adenosylcobinamide kinase (EC 2.7.1.156). Genes: EV146_111166 (A0A4R2B6Z2), EV146_111170 (A0A4V2RCU7)
  adenosylcob(III)inamide phosphate + GTP + H(+) = adenosylcob(III)inamide-GDP + diphosphate [RHEA:22712]
  adenosylcob(III)inamide + ATP = adenosylcob(III)inamide phosphate + ADP + H(+) [RHEA:15769]
  adenosylcob(III)inamide + GTP = adenosylcob(III)inamide phosphate + GDP + H(+) [RHEA:15765]
Step 7 of 7: adenosylcobinamide-GDP ribazoletransferase (EC 2.7.8.26). Genes: cobS (EV146_111168, A0A4R2B6J3)
  alpha-ribazole 5'-phosphate + adenosylcob(III)inamide-GDP = adenosylcob(III)alamin 5'-phosphate + GMP + H(+) [RHEA:23560]
  alpha-ribazole + adenosylcob(III)inamide-GDP = adenosylcob(III)alamin + GMP + H(+) [RHEA:16049]

Not placed at a step:
Member: threonine-phosphate decarboxylase (EC 4.1.1.81). Genes: EV146_111165 (A0A4R2B7R0)
  O-phospho-L-threonine + H(+) = (R)-1-aminopropan-2-yl phosphate + CO2 [RHEA:11492]
Other members. Genes: cobQ (EV146_111167, A0A4R2B6J2), cobD (EV146_111164, A0A4R2B9P7)

Pathway: adenosylcobalamin biosynthesis (cofactor biosynthesis) in Mesobacillus foraminis.
